Organism: Arabidopsis thaliana

Receptors in cell-cell communication lists:
ANX1 (Receptor-like protein kinase ANXUR1): listed by PlantPhoneDB; from orthologs
ANX2 (Receptor-like protein kinase ANXUR2): listed by PlantPhoneDB; from orthologs
AT1G16260: listed by PlantPhoneDB; from orthologs
AT1G17910: listed by PlantPhoneDB; from orthologs
AT1G19390: listed by PlantPhoneDB; from orthologs
AT1G25390: listed by PlantPhoneDB; from orthologs
AT1G69730: listed by PlantPhoneDB; from orthologs
AT1G69910: listed by PlantPhoneDB; from orthologs
AT2G21480: listed by PlantPhoneDB; from orthologs
AT2G23200: listed by PlantPhoneDB; from orthologs
AT2G23450: listed by PlantPhoneDB; from orthologs
AT2G39360: listed by PlantPhoneDB; from orthologs
AT3G25490: listed by PlantPhoneDB; from orthologs
AT3G53840: listed by PlantPhoneDB; from orthologs
AT4G31100: listed by PlantPhoneDB; from orthologs
AT4G31110: listed by PlantPhoneDB; from orthologs
AT4G39110: listed by PlantPhoneDB; from orthologs
AT5G02070: listed by PlantPhoneDB; from orthologs
AT5G24010: listed by PlantPhoneDB; from orthologs
AT5G38990: listed by PlantPhoneDB; from orthologs
AT5G39000: listed by PlantPhoneDB; from orthologs
AT5G39020: listed by PlantPhoneDB; from orthologs
AT5G39030: listed by PlantPhoneDB; from orthologs
AT5G61350: listed by PlantPhoneDB; from orthologs
AT5G66790: listed by PlantPhoneDB; from orthologs
FER (Receptor-like protein kinase FERONIA): listed by PlantPhoneDB; from orthologs
HERK1 (Receptor-like protein kinase HERK 1): listed by PlantPhoneDB; from orthologs
HERK2: listed by PlantPhoneDB; from orthologs
RFO1: listed by PlantPhoneDB; from orthologs
THE1 (Receptor-like protein kinase THESEUS 1): listed by PlantPhoneDB; from orthologs
WAK1 (Wall-associated receptor kinase 1): listed by PlantPhoneDB; from orthologs
WAK2 (Wall-associated receptor kinase 2): listed by PlantPhoneDB; from orthologs
WAK3 (Wall-associated receptor kinase 3): listed by PlantPhoneDB; from orthologs
WAK4 (Wall-associated receptor kinase 4): listed by PlantPhoneDB; from orthologs
WAK5 (Wall-associated receptor kinase 5): listed by PlantPhoneDB; from orthologs
WAKL1 (Wall-associated receptor kinase-like 1): listed by PlantPhoneDB; from orthologs
WAKL10 (Wall-associated receptor kinase-like 10): listed by PlantPhoneDB; from orthologs
WAKL2 (Wall-associated receptor kinase-like 2): listed by PlantPhoneDB; from orthologs
WAKL3 (Wall-associated receptor kinase-like 3): listed by PlantPhoneDB; from orthologs
WAKL4 (Wall-associated receptor kinase-like 4): listed by PlantPhoneDB; from orthologs
WAKL5 (Wall-associated receptor kinase-like 5): listed by PlantPhoneDB; from orthologs
WAKL6 (Wall-associated receptor kinase-like 6): listed by PlantPhoneDB; from orthologs

Ligand: HSP90.1